Pathway: One carbon pool by folate - Lacipirellula parvula
KEGG pathway lpav00670
Organism: Lacipirellula parvula (Prokaryotes > Bacteria > Planctomycetota > Lacipirellula)
Derived from the reference map by orthology, which does not show that the pathway is active here.
Class: Metabolism > Metabolism of cofactors and vitamins

C1-unit interconversion, prokaryotes (module M00140, partly present)
1. Tetrahydrofolate <=> 5,10-Methylenetetrahydrofolate. 5,10-Methylenetetrahydrofolate + Glycine + H2O <=> Tetrahydrofolate + L-Serine (R00945, EC 2.1.2.1). Catalysed by glycine hydroxymethyltransferase: PLANPX_5617.
2. 5,10-Methylenetetrahydrofolate <=> 5,10-Methenyltetrahydrofolate. 5,10-Methylenetetrahydrofolate + NADP+ <=> 5,10-Methenyltetrahydrofolate + NADPH (R01220, EC 1.5.1.5). Catalysed by methylenetetrahydrofolate/methylenetetrahydromethanopterin dehydrogenase (NADP+): PLANPX_0555; methylenetetrahydrofolate dehydrogenase (NADP+) / methenyltetrahydrofolate cyclohydrolase: PLANPX_0026.
3. 5,10-Methenyltetrahydrofolate <=> 10-Formyltetrahydrofolate. 5,10-Methenyltetrahydrofolate + H2O <=> 10-Formyltetrahydrofolate + H+ (R01655, EC 3.5.4.9). Catalysed by methylenetetrahydrofolate dehydrogenase (NADP+) / methenyltetrahydrofolate cyclohydrolase: PLANPX_0026.
4. 10-Formyltetrahydrofolate <=> Tetrahydrofolate. Reaction R00943. No gene is listed for this step.

Methionine degradation (module M00035, partly present)
1. L-Methionine => S-Adenosyl-L-methionine. Orthophosphate + Diphosphate + S-Adenosyl-L-methionine <=> ATP + L-Methionine + H2O (R00177, EC 2.5.1.6). Catalysed by S-adenosylmethionine synthetase: PLANPX_5049.
2. S-Adenosyl-L-methionine => S-Adenosyl-L-homocysteine. S-Adenosyl-L-methionine + DNA cytosine <=> S-Adenosyl-L-homocysteine + 5-Methylcytosine in DNA (R04858, EC 2.1.1.37). Catalysed by DNA (cytosine-5)-methyltransferase 1: PLANPX_0735, PLANPX_4172.
3. S-Adenosyl-L-homocysteine => L-Homocysteine. S-Adenosyl-L-homocysteine + H2O <=> Adenosine + L-Homocysteine (R00192, EC 3.13.2.1). Catalysed by adenosylhomocysteinase: PLANPX_1363.
4. L-Serine + L-Homocysteine => L-Cystathionine. Reaction R01290. No gene is listed for this step.

Further reactions
- L-Cystathionine => L-Cysteine. L-Cystathionine + H2O <=> L-Cysteine + Ammonia + 2-Oxobutanoate (R01001, EC 4.4.1.1). Catalysed by cystathionine gamma-lyase: PLANPX_2294.
- 5-Methyltetrahydrofolate <=> Tetrahydrofolate. 5-Methyltetrahydrofolate + L-Homocysteine <=> Tetrahydrofolate + L-Methionine (R00946, EC 2.1.1.13). Catalysed by 5-methyltetrahydrofolate--homocysteine methyltransferase: PLANPX_4722.
- Tetrahydrofolate <=> 5,10-Methylenetetrahydrofolate. [Protein]-S8-aminomethyldihydrolipoyllysine + Tetrahydrofolate <=> Dihydrolipoylprotein + 5,10-Methylenetetrahydrofolate + Ammonia (R04125, EC 2.1.2.10). Catalysed by glycine cleavage system T protein (aminomethyltransferase): PLANPX_5093.
- 5,10-Methylenetetrahydrofolate <=> Dihydrofolate. dUMP + 5,10-Methylenetetrahydrofolate <=> Dihydrofolate + dTMP (R02101, EC 2.1.1.45). Catalysed by thymidylate synthase: PLANPX_5752.
- Dihydrofolate <=> Tetrahydrofolate. Tetrahydrofolate + NAD+ <=> Dihydrofolate + NADH + H+ (R00936, EC 1.5.1.3). Catalysed by dihydrofolate reductase: PLANPX_5751.
- Dihydrofolate <=> Tetrahydrofolate. Tetrahydrofolate + NADP+ <=> Dihydrofolate + NADPH + H+ (R00939, EC 1.5.1.3). Catalysed by dihydrofolate reductase: PLANPX_5751.
- 5,10-Methylenetetrahydrofolate => 5-Methyltetrahydrofolate. 5-Methyltetrahydrofolate + NAD+ <=> 5,10-Methylenetetrahydrofolate + NADH + H+ (R07168, EC 1.5.1.54). Catalysed by methylenetetrahydrofolate reductase (NADH): PLANPX_5122.
- 5,10-Methenyltetrahydrofolate => Folinic acid. Folinic acid <=> 5,10-Methenyltetrahydrofolate + H2O (R02300, EC 2.1.2.10). Catalysed by glycine cleavage system T protein (aminomethyltransferase): PLANPX_5093.
- 5,10-Methenyltetrahydrofolate => Tetrahydrofolate. 5'-Phosphoribosylglycinamide + 5,10-Methenyltetrahydrofolate + H2O <=> 5'-Phosphoribosyl-N-formylglycinamide + Tetrahydrofolate (R04326, EC 2.1.2.2). Catalysed by phosphoribosylglycinamide formyltransferase 1: PLANPX_2514.
- 10-Formyltetrahydrofolate => Tetrahydrofolate. 10-Formyltetrahydrofolate + H2O <=> Formate + Tetrahydrofolate (R00944, EC 3.5.1.10). Catalysed by formyltetrahydrofolate deformylase: PLANPX_2298.
- 10-Formyltetrahydrofolate <=> Tetrahydrofolate. 10-Formyltetrahydrofolate + 5'-Phosphoribosylglycinamide <=> Tetrahydrofolate + 5'-Phosphoribosyl-N-formylglycinamide (R04325, EC 2.1.2.2). Catalysed by phosphoribosylglycinamide formyltransferase 1: PLANPX_2514.
- 10-Formyltetrahydrofolate <=> Tetrahydrofolate. 10-Formyltetrahydrofolate + 1-(5'-Phosphoribosyl)-5-amino-4-imidazolecarboxamide <=> Tetrahydrofolate + 1-(5'-Phosphoribosyl)-5-formamido-4-imidazolecarboxamide (R04560, EC 2.1.2.3). Catalysed by phosphoribosylaminoimidazolecarboxamide formyltransferase / IMP cyclohydrolase: PLANPX_0254.
- Folate => Tetrahydrofolate. Tetrahydrofolate + 2 NAD+ <=> Folate + 2 NADH + 2 H+ (R00937, EC 1.5.1.3). Catalysed by dihydrofolate reductase: PLANPX_5751.
- Folate => Tetrahydrofolate. Tetrahydrofolate + 2 NADP+ <=> Folate + 2 NADPH + 2 H+ (R00940, EC 1.5.1.3). Catalysed by dihydrofolate reductase: PLANPX_5751.
- Folate <=> Dihydrofolate. Dihydrofolate + NAD+ <=> Folate + NADH + H+ (R02235, EC 1.5.1.3). Catalysed by dihydrofolate reductase: PLANPX_5751.
- Folate <=> Dihydrofolate. Dihydrofolate + NADP+ <=> Folate + NADPH + H+ (R02236, EC 1.5.1.3). Catalysed by dihydrofolate reductase: PLANPX_5751.

Other genes on the map
- PLANPX_5096: glycine dehydrogenase [K00282; EC 1.4.4.2]
- PLANPX_5097: glycine dehydrogenase [K00283; EC 1.4.4.2]
- PLANPX_5953: dihydrolipoamide dehydrogenase of pyruvate dehydrogenase complex [K00382; EC 1.8.1.4]
- PLANPX_5094: glycine cleavage system H protein [K02437]

Modules complete in this genome
- Glycine cleavage system (M00621)
